Organism: Spirodela polyrhiza
Source: MapMan bin assignment (MapMan store resource 545)

Genes assigned to this bin (4):
spipo16g0012900, spipo1g0080900, spipo5g0013500, spipo5g0050700

MapMan bin: Solute transport > carrier-mediated transport > MFS superfamily > organic phosphate/glycerol-3-phosphate permease (G3P)
Identifier: 24.2.2.8
Parent bin: Solute transport > carrier-mediated transport > MFS superfamily
